# Styrene degradation - Actinoplanes ianthinogenes
KEGG pathway aih00643
Organism: Actinoplanes ianthinogenes (Prokaryotes > Bacteria > Actinomycetota > Actinoplanes)
Derived from the reference map by orthology, which does not show that the pathway is active here.
Class: Metabolism > Xenobiotics biodegradation and metabolism

Reactions
  Homogentisate => 4-Maleylacetoacetate. Homogentisate + Oxygen <=> 4-Maleylacetoacetate (R02519, EC 1.13.11.5). Catalysed by homogentisate 1,2-dioxygenase: Aiant_64980.
  4-Fumarylacetoacetate => Fumarate + Acetoacetate. Acetoacetate + Fumarate <=> 4-Fumarylacetoacetate + H2O (R01364, EC 3.7.1.2). Catalysed by fumarylacetoacetase: Aiant_64960.
  Acrylamide => Acrylic acid. Acrylic acid + Ammonia <=> Acrylamide + H2O (R05551, EC 3.5.1.4). Catalysed by amidase: Aiant_03540, Aiant_13930, amiB2 (Aiant_51280).
  2-Phenylacetamide => Phenylacetic acid. 2-Phenylacetamide + H2O <=> Phenylacetic acid + Ammonia (R02540, EC 3.5.1.4). Catalysed by amidase: Aiant_03540, Aiant_13930, amiB2.
